Phytohormone action > signalling peptides > CRP (cysteine-rich-peptide) category > EPF/EPFL-peptide activity > EPF-peptide co-receptor (TMM)
Oryza sativa Japonica Group, MapMan bin assignment (MapMan store resource 541)

Identifier: 11.10.2.3.3
Parent bin: Phytohormone action > signalling peptides > CRP (cysteine-rich-peptide) category > EPF/EPFL-peptide activity

Genes assigned to this bin (1):
- LOC107276638 (protein TOO MANY MOUTHS)
